AGORA2 Klebsiella michiganensis MGH87: Fatty acid synthesis (part 1 of 2)
Organism: Klebsiella michiganensis MGH87
119 reactions and 21 genes.
Reactions are grouped by the subsystem they have in other AGORA2 strains.

1. enoyl-[acyl-carrier-protein] reductase (NADH) (n-C10:0) (EAR100x), EC 1.3.1.9
   H+ + NADH + trans-Dec-2-enoyl-[acyl-carrier protein] -> Decanoyl-ACP (n-C10:0ACP) + NAD+  (cytoplasm)
   Genes: Klebsiella_michiganensis_MGH87__.RAST.CDS.1428
   MetaNetX MNXR68768

2. 3-oxoacyl-[acyl-carrier-protein] synthase (n-C12:0) (3OAS120), EC 2.3.1.41
   Decanoyl-ACP (n-C10:0ACP) + H+ + Malonyl-[acyl-carrier protein] -> 3-Oxododecanoyl-[acyl-carrier protein] + acyl carrier protein + CO2  (cytoplasm)
   Genes: ((Klebsiella_michiganensis_MGH87__.RAST.CDS.1190 or Klebsiella_michiganensis_MGH87__.RAST.CDS.4390 or Klebsiella_michiganensis_MGH87__.RAST.CDS.2748) and Klebsiella_michiganensis_MGH87__.RAST.CDS.1186) or Klebsiella_michiganensis_MGH87__.RAST.CDS.5764
   MetaNetX MNXR81381

3. 3-oxoacyl-[acyl-carrier-protein] reductase (n-C12:0) (3OAR120), EC 1.1.1.100
   3-Oxododecanoyl-[acyl-carrier protein] + H+ + NADPH <-> (R)-3-Hydroxydodecanoyl-[acyl-carrier protein] + NADP+  (cytoplasm)
   Genes: Klebsiella_michiganensis_MGH87__.RAST.CDS.786 or Klebsiella_michiganensis_MGH87__.RAST.CDS.2987 or Klebsiella_michiganensis_MGH87__.RAST.CDS.475 or Klebsiella_michiganensis_MGH87__.RAST.CDS.2025 or Klebsiella_michiganensis_MGH87__.RAST.CDS.2179 or Klebsiella_michiganensis_MGH87__.RAST.CDS.2285 or Klebsiella_michiganensis_MGH87__.RAST.CDS.1014 or Klebsiella_michiganensis_MGH87__.RAST.CDS.1188 or Klebsiella_michiganensis_MGH87__.RAST.CDS.4393 or Klebsiella_michiganensis_MGH87__.RAST.CDS.2745 or Klebsiella_michiganensis_MGH87__.RAST.CDS.541
   MetaNetX MNXR68184

4. Fatty-acyl-ACP synthase (n-C14:0ACP), reversed (FAS140ACPrev)
   acyl carrier protein + CO2 + H2O + Myristoyl-ACP (n-C14:0ACP) + 2 NADP+ -> Dodecanoyl-ACP (n-C12:0ACP) + 3 H+ + Malonyl-[acyl-carrier protein] + 2 NADPH  (cytoplasm)
   MetaNetX MNXR55397

5. 3-oxoacyl-[acyl-carrier-protein] synthase (n-C14:0) (3OAS140), EC 2.3.1.41
   Dodecanoyl-ACP (n-C12:0ACP) + H+ + Malonyl-[acyl-carrier protein] -> 3-Oxotetradecanoyl-[acyl-carrier protein] + acyl carrier protein + CO2  (cytoplasm)
   Genes: (Klebsiella_michiganensis_MGH87__.RAST.CDS.1186 and (Klebsiella_michiganensis_MGH87__.RAST.CDS.2748 or Klebsiella_michiganensis_MGH87__.RAST.CDS.4390 or Klebsiella_michiganensis_MGH87__.RAST.CDS.1190)) or Klebsiella_michiganensis_MGH87__.RAST.CDS.5764
   MetaNetX MNXR81382

6. 3-oxoacyl-[acyl-carrier-protein] reductase (n-C14:0) (3OAR140), EC 1.1.1.100
   3-Oxotetradecanoyl-[acyl-carrier protein] + H+ + NADPH <-> (R)-3-Hydroxytetradecanoyl-[acyl-carrier protein] + NADP+  (cytoplasm)
   Genes: Klebsiella_michiganensis_MGH87__.RAST.CDS.4393 or Klebsiella_michiganensis_MGH87__.RAST.CDS.1188 or Klebsiella_michiganensis_MGH87__.RAST.CDS.541 or Klebsiella_michiganensis_MGH87__.RAST.CDS.2745 or Klebsiella_michiganensis_MGH87__.RAST.CDS.2179 or Klebsiella_michiganensis_MGH87__.RAST.CDS.2285 or Klebsiella_michiganensis_MGH87__.RAST.CDS.1014 or Klebsiella_michiganensis_MGH87__.RAST.CDS.2025 or Klebsiella_michiganensis_MGH87__.RAST.CDS.2987 or Klebsiella_michiganensis_MGH87__.RAST.CDS.786 or Klebsiella_michiganensis_MGH87__.RAST.CDS.475
   MetaNetX MNXR68185

7. 3-oxoacyl-[acyl-carrier-protein] synthase (n-C10:0) (3OAS100), EC 2.3.1.41
   H+ + Malonyl-[acyl-carrier protein] + Octanoyl-ACP (n-C8:0ACP) -> 3-Oxodecanoyl-[acyl-carrier protein] + acyl carrier protein + CO2  (cytoplasm)
   Genes: ((Klebsiella_michiganensis_MGH87__.RAST.CDS.4390 or Klebsiella_michiganensis_MGH87__.RAST.CDS.1190 or Klebsiella_michiganensis_MGH87__.RAST.CDS.2748) and Klebsiella_michiganensis_MGH87__.RAST.CDS.1186) or Klebsiella_michiganensis_MGH87__.RAST.CDS.5764
   MetaNetX MNXR81380

8. 3-oxoacyl-[acyl-carrier-protein] reductase (n-C10:0) (3OAR100), EC 1.1.1.100
   3-Oxodecanoyl-[acyl-carrier protein] + H+ + NADPH <-> (R)-3-Hydroxydecanoyl-[acyl-carrier protein] + NADP+  (cytoplasm)
   Genes: Klebsiella_michiganensis_MGH87__.RAST.CDS.2025 or Klebsiella_michiganensis_MGH87__.RAST.CDS.475 or Klebsiella_michiganensis_MGH87__.RAST.CDS.2987 or Klebsiella_michiganensis_MGH87__.RAST.CDS.786 or Klebsiella_michiganensis_MGH87__.RAST.CDS.541 or Klebsiella_michiganensis_MGH87__.RAST.CDS.2745 or Klebsiella_michiganensis_MGH87__.RAST.CDS.4393 or Klebsiella_michiganensis_MGH87__.RAST.CDS.1188 or Klebsiella_michiganensis_MGH87__.RAST.CDS.1014 or Klebsiella_michiganensis_MGH87__.RAST.CDS.2285 or Klebsiella_michiganensis_MGH87__.RAST.CDS.2179
   MetaNetX MNXR68183

9. 10-methyl-undecanoyl-ACPmalonyl-[acyl-carrier-protein] C-acyltransferase (decarboxylating) (3OAS10M11), EC 2.3.1.41
   10-methyl-undecanoyl-ACP + H+ + Malonyl-[acyl-carrier protein] -> 12-methyl-3-oxo-tridecanoyl-ACP + acyl carrier protein + CO2  (cytoplasm)
   Genes: (Klebsiella_michiganensis_MGH87__.RAST.CDS.1190 or Klebsiella_michiganensis_MGH87__.RAST.CDS.4390 or Klebsiella_michiganensis_MGH87__.RAST.CDS.2748) and Klebsiella_michiganensis_MGH87__.RAST.CDS.1186
   MetaNetX MNXR47572

10. 12-methyl-3-oxo-tridecanoyl-ACPNADP+ oxidoreductase (3OAR12M13), EC 1.1.1.100
   12-methyl-3-oxo-tridecanoyl-ACP + H+ + NADPH <-> 12-methyl-3-hydroxy-tridecanoyl-ACP + NADP+  (cytoplasm)
   Genes: Klebsiella_michiganensis_MGH87__.RAST.CDS.2025 or Klebsiella_michiganensis_MGH87__.RAST.CDS.475 or Klebsiella_michiganensis_MGH87__.RAST.CDS.2987 or Klebsiella_michiganensis_MGH87__.RAST.CDS.786 or Klebsiella_michiganensis_MGH87__.RAST.CDS.541 or Klebsiella_michiganensis_MGH87__.RAST.CDS.2745 or Klebsiella_michiganensis_MGH87__.RAST.CDS.1188 or Klebsiella_michiganensis_MGH87__.RAST.CDS.4393 or Klebsiella_michiganensis_MGH87__.RAST.CDS.1014 or Klebsiella_michiganensis_MGH87__.RAST.CDS.2285 or Klebsiella_michiganensis_MGH87__.RAST.CDS.2179
   MetaNetX MNXR27700

11. 10-methyl-dodecanoyl-ACPmalonyl-[acyl-carrier-protein] C-acyltransferase (decarboxylating) (3OAS10M12), EC 2.3.1.41
   10-methyl-dodecanoyl-ACP + H+ + Malonyl-[acyl-carrier protein] -> 12-methyl-3-oxo-tetra-decanoyl-ACP + acyl carrier protein + CO2  (cytoplasm)
   Genes: Klebsiella_michiganensis_MGH87__.RAST.CDS.1186 and (Klebsiella_michiganensis_MGH87__.RAST.CDS.4390 or Klebsiella_michiganensis_MGH87__.RAST.CDS.1190 or Klebsiella_michiganensis_MGH87__.RAST.CDS.2748)
   MetaNetX MNXR47558

12. 12-methyl-3-oxo-tetra-decanoyl-ACPNADP+ oxidoreductase (3OAR12M14), EC 1.1.1.100
   12-methyl-3-oxo-tetra-decanoyl-ACP + H+ + NADPH <-> 12-methyl-3-hydroxy-tetra-decanoyl-ACP + NADP+  (cytoplasm)
   Genes: Klebsiella_michiganensis_MGH87__.RAST.CDS.2025 or Klebsiella_michiganensis_MGH87__.RAST.CDS.475 or Klebsiella_michiganensis_MGH87__.RAST.CDS.2987 or Klebsiella_michiganensis_MGH87__.RAST.CDS.786 or Klebsiella_michiganensis_MGH87__.RAST.CDS.541 or Klebsiella_michiganensis_MGH87__.RAST.CDS.2745 or Klebsiella_michiganensis_MGH87__.RAST.CDS.1188 or Klebsiella_michiganensis_MGH87__.RAST.CDS.4393 or Klebsiella_michiganensis_MGH87__.RAST.CDS.1014 or Klebsiella_michiganensis_MGH87__.RAST.CDS.2285 or Klebsiella_michiganensis_MGH87__.RAST.CDS.2179
   MetaNetX MNXR27650

13. 12-methyl-3-hydroxy-tetra-decanoyl-ACP hydro-lyase (3HAD12M14), EC 4.2.1.59
   12-methyl-3-hydroxy-tetra-decanoyl-ACP -> 12-methyl-trans-tetra-dec-2-enoyl-ACP + H2O  (cytoplasm)
   MetaNetX MNXR27651

14. 12-methyl-trans-tetra-dec-2-enoyl-ACPNAD+ oxidoreductase (A-specific) (EAR12M14x), EC 1.3.1.9
   12-methyl-trans-tetra-dec-2-enoyl-ACP + H+ + NADH -> 12-methyl-tetra-decanoyl-ACP + NAD+  (cytoplasm)
   Genes: Klebsiella_michiganensis_MGH87__.RAST.CDS.1428
   MetaNetX MNXR27711

15. 12-methyl-tetra-decanoyl-ACPmalonyl-[acyl-carrier-protein] C-acyltransferase (decarboxylating) (3OAS12M14), EC 2.3.1.41
   12-methyl-tetra-decanoyl-ACP + H+ + Malonyl-[acyl-carrier protein] -> 14-methyl-3-oxo-hexa-decanoyl-ACP + acyl carrier protein + CO2  (cytoplasm)
   Genes: (Klebsiella_michiganensis_MGH87__.RAST.CDS.4390 or Klebsiella_michiganensis_MGH87__.RAST.CDS.1190 or Klebsiella_michiganensis_MGH87__.RAST.CDS.2748) and Klebsiella_michiganensis_MGH87__.RAST.CDS.1186
   MetaNetX MNXR47559

16. 14-methyl-3-oxo-hexa-decanoyl-ACPNADP+ oxidoreductase (3OAR14M16), EC 1.1.1.100
   14-methyl-3-oxo-hexa-decanoyl-ACP + H+ + NADPH <-> 14-methyl-3-hydroxy-hexa-decanoyl-ACP + NADP+  (cytoplasm)
   Genes: Klebsiella_michiganensis_MGH87__.RAST.CDS.2285 or Klebsiella_michiganensis_MGH87__.RAST.CDS.2179 or Klebsiella_michiganensis_MGH87__.RAST.CDS.1014 or Klebsiella_michiganensis_MGH87__.RAST.CDS.4393 or Klebsiella_michiganensis_MGH87__.RAST.CDS.1188 or Klebsiella_michiganensis_MGH87__.RAST.CDS.541 or Klebsiella_michiganensis_MGH87__.RAST.CDS.2745 or Klebsiella_michiganensis_MGH87__.RAST.CDS.2987 or Klebsiella_michiganensis_MGH87__.RAST.CDS.786 or Klebsiella_michiganensis_MGH87__.RAST.CDS.475 or Klebsiella_michiganensis_MGH87__.RAST.CDS.2025
   MetaNetX MNXR27654

17. 14-methyl-3-hydroxy-hexa-decanoyl-ACP hydro-lyase (3HAD14M16), EC 4.2.1.59
   14-methyl-3-hydroxy-hexa-decanoyl-ACP -> 14-methyl-trans-hexa-dec-2-enoyl-ACP + H2O  (cytoplasm)
   MetaNetX MNXR27655

18. 14-methyl-trans-hexa-dec-2-enoyl-ACPNAD+ oxidoreductase (A-specific) (EAR14M16x), EC 1.3.1.9
   14-methyl-trans-hexa-dec-2-enoyl-ACP + H+ + NADH -> 14-methyl-hexa-decanoyl-ACP + NAD+  (cytoplasm)
   Genes: Klebsiella_michiganensis_MGH87__.RAST.CDS.1428
   MetaNetX MNXR27712

19. 11-methyl-dodecanoyl-ACPmalonyl-[acyl-carrier-protein] C-acyltransferase (decarboxylating) (3OAS11M12), EC 2.3.1.41
   11-methyl-dodecanoyl-ACP + H+ + Malonyl-[acyl-carrier protein] -> 13-methyl-3-oxo-tetra-decanoyl-ACP + acyl carrier protein + CO2  (cytoplasm)
   Genes: (Klebsiella_michiganensis_MGH87__.RAST.CDS.2748 or Klebsiella_michiganensis_MGH87__.RAST.CDS.1190 or Klebsiella_michiganensis_MGH87__.RAST.CDS.4390) and Klebsiella_michiganensis_MGH87__.RAST.CDS.1186
   MetaNetX MNXR47565

20. 13-methyl-3-oxo-tetra-decanoyl-ACPNADP+ oxidoreductase (3OAR13M14), EC 1.1.1.100
   13-methyl-3-oxo-tetra-decanoyl-ACP + H+ + NADPH <-> 13-methyl-3-hydroxy-tetra-decanoyl-ACP + NADP+  (cytoplasm)
   Genes: Klebsiella_michiganensis_MGH87__.RAST.CDS.2285 or Klebsiella_michiganensis_MGH87__.RAST.CDS.2179 or Klebsiella_michiganensis_MGH87__.RAST.CDS.1014 or Klebsiella_michiganensis_MGH87__.RAST.CDS.4393 or Klebsiella_michiganensis_MGH87__.RAST.CDS.1188 or Klebsiella_michiganensis_MGH87__.RAST.CDS.541 or Klebsiella_michiganensis_MGH87__.RAST.CDS.2745 or Klebsiella_michiganensis_MGH87__.RAST.CDS.2987 or Klebsiella_michiganensis_MGH87__.RAST.CDS.786 or Klebsiella_michiganensis_MGH87__.RAST.CDS.475 or Klebsiella_michiganensis_MGH87__.RAST.CDS.2025
   MetaNetX MNXR27675

21. 13-methyl-3-hydroxy-tetra-decanoyl-ACP hydro-lyase (3HAD13M14), EC 4.2.1.59
   13-methyl-3-hydroxy-tetra-decanoyl-ACP -> 13-methyl-trans-tetra-dec-2-enoyl-ACP + H2O  (cytoplasm)
   MetaNetX MNXR27676

22. 13-methyl-trans-tetra-dec-2-enoyl-ACPNAD+ oxidoreductase (A-specific) (EAR13M14x), EC 1.3.1.9
   13-methyl-trans-tetra-dec-2-enoyl-ACP + H+ + NADH -> 13-methyl-tetra-decanoyl-ACP + NAD+  (cytoplasm)
   Genes: Klebsiella_michiganensis_MGH87__.RAST.CDS.1428
   MetaNetX MNXR27717

23. 13-methyl-tetra-decanoyl-ACPmalonyl-[acyl-carrier-protein] C-acyltransferase (decarboxylating) (3OAS13M14), EC 2.3.1.41
   13-methyl-tetra-decanoyl-ACP + H+ + Malonyl-[acyl-carrier protein] -> 15-methyl-3-oxo-hexa-decanoyl-ACP + acyl carrier protein + CO2  (cytoplasm)
   Genes: Klebsiella_michiganensis_MGH87__.RAST.CDS.1186 and (Klebsiella_michiganensis_MGH87__.RAST.CDS.4390 or Klebsiella_michiganensis_MGH87__.RAST.CDS.1190 or Klebsiella_michiganensis_MGH87__.RAST.CDS.2748)
   MetaNetX MNXR47566

24. 15-methyl-3-oxo-hexa-decanoyl-ACPNADP+ oxidoreductase (3OAR15M16), EC 1.1.1.100
   15-methyl-3-oxo-hexa-decanoyl-ACP + H+ + NADPH <-> 15-methyl-3-hydroxy-hexa-decanoyl-ACP + NADP+  (cytoplasm)
   Genes: Klebsiella_michiganensis_MGH87__.RAST.CDS.2025 or Klebsiella_michiganensis_MGH87__.RAST.CDS.786 or Klebsiella_michiganensis_MGH87__.RAST.CDS.2987 or Klebsiella_michiganensis_MGH87__.RAST.CDS.475 or Klebsiella_michiganensis_MGH87__.RAST.CDS.1188 or Klebsiella_michiganensis_MGH87__.RAST.CDS.4393 or Klebsiella_michiganensis_MGH87__.RAST.CDS.2745 or Klebsiella_michiganensis_MGH87__.RAST.CDS.541 or Klebsiella_michiganensis_MGH87__.RAST.CDS.2179 or Klebsiella_michiganensis_MGH87__.RAST.CDS.2285 or Klebsiella_michiganensis_MGH87__.RAST.CDS.1014
   MetaNetX MNXR27679

25. 15-methyl-3-hydroxy-hexa-decanoyl-ACP hydro-lyase (3HAD15M16), EC 4.2.1.59
   15-methyl-3-hydroxy-hexa-decanoyl-ACP -> 15-methyl-trans-hexa-dec-2-enoyl-ACP + H2O  (cytoplasm)
   MetaNetX MNXR27680

26. 15-methyl-trans-hexa-dec-2-enoyl-ACPNAD+ oxidoreductase (A-specific) (EAR15M16x), EC 1.3.1.9
   15-methyl-trans-hexa-dec-2-enoyl-ACP + H+ + NADH -> 15-methyl-hexa-decanoyl-ACP + NAD+  (cytoplasm)
   Genes: Klebsiella_michiganensis_MGH87__.RAST.CDS.1428
   MetaNetX MNXR27718

27. 12-methyl-tridecanoyl-ACPmalonyl-[acyl-carrier-protein] C-acyltransferase (decarboxylating) (3OAS12M13), EC 2.3.1.41
   12-methyl-tridecanoyl-ACP + H+ + Malonyl-[acyl-carrier protein] -> 14-methyl-3-oxo-pentadecanoyl-ACP + acyl carrier protein + CO2  (cytoplasm)
   Genes: Klebsiella_michiganensis_MGH87__.RAST.CDS.1186 and (Klebsiella_michiganensis_MGH87__.RAST.CDS.2748 or Klebsiella_michiganensis_MGH87__.RAST.CDS.4390 or Klebsiella_michiganensis_MGH87__.RAST.CDS.1190)
   MetaNetX MNXR47573

28. 14-methyl-3-oxo-pentadecanoyl-ACPNADP+ oxidoreductase (3OAR14M15), EC 1.1.1.100
   14-methyl-3-oxo-pentadecanoyl-ACP + H+ + NADPH <-> 14-methyl-3-hydroxy-pentadecanoyl-ACP + NADP+  (cytoplasm)
   Genes: Klebsiella_michiganensis_MGH87__.RAST.CDS.2025 or Klebsiella_michiganensis_MGH87__.RAST.CDS.786 or Klebsiella_michiganensis_MGH87__.RAST.CDS.2987 or Klebsiella_michiganensis_MGH87__.RAST.CDS.475 or Klebsiella_michiganensis_MGH87__.RAST.CDS.4393 or Klebsiella_michiganensis_MGH87__.RAST.CDS.1188 or Klebsiella_michiganensis_MGH87__.RAST.CDS.2745 or Klebsiella_michiganensis_MGH87__.RAST.CDS.541 or Klebsiella_michiganensis_MGH87__.RAST.CDS.2285 or Klebsiella_michiganensis_MGH87__.RAST.CDS.2179 or Klebsiella_michiganensis_MGH87__.RAST.CDS.1014
   MetaNetX MNXR27704

29. 3-oxoacyl-[acyl-carrier-protein] synthase (n-C16:0) (3OAS160), EC 2.3.1.41
   H+ + Malonyl-[acyl-carrier protein] + Myristoyl-ACP (n-C14:0ACP) -> 3-Oxohexadecanoyl-[acyl-carrier protein] + acyl carrier protein + CO2  (cytoplasm)
   Genes: (Klebsiella_michiganensis_MGH87__.RAST.CDS.1186 and (Klebsiella_michiganensis_MGH87__.RAST.CDS.1190 or Klebsiella_michiganensis_MGH87__.RAST.CDS.4390 or Klebsiella_michiganensis_MGH87__.RAST.CDS.2748)) or Klebsiella_michiganensis_MGH87__.RAST.CDS.5764
   MetaNetX MNXR81383

30. 3-oxoacyl-[acyl-carrier-protein] reductase (n-C16:0) (3OAR160), EC 1.1.1.100
   3-Oxohexadecanoyl-[acyl-carrier protein] + H+ + NADPH <-> R-3-hydroxypalmitoyl-[acyl-carrier protein] + NADP+  (cytoplasm)
   Genes: Klebsiella_michiganensis_MGH87__.RAST.CDS.4393 or Klebsiella_michiganensis_MGH87__.RAST.CDS.1188 or Klebsiella_michiganensis_MGH87__.RAST.CDS.2745 or Klebsiella_michiganensis_MGH87__.RAST.CDS.541 or Klebsiella_michiganensis_MGH87__.RAST.CDS.2285 or Klebsiella_michiganensis_MGH87__.RAST.CDS.2179 or Klebsiella_michiganensis_MGH87__.RAST.CDS.1014 or Klebsiella_michiganensis_MGH87__.RAST.CDS.2025 or Klebsiella_michiganensis_MGH87__.RAST.CDS.786 or Klebsiella_michiganensis_MGH87__.RAST.CDS.2987 or Klebsiella_michiganensis_MGH87__.RAST.CDS.475
   MetaNetX MNXR68186

31. 3-oxoacyl-[acyl-carrier-protein] synthase (n-C18:0) (3OAS180), EC 2.3.1.41
   H+ + Malonyl-[acyl-carrier protein] + Palmitoyl-ACP (n-C16:0ACP) -> 3-Oxooctadecanoyl-[acyl-carrier protein] + acyl carrier protein + CO2  (cytoplasm)
   Genes: (Klebsiella_michiganensis_MGH87__.RAST.CDS.2748 or Klebsiella_michiganensis_MGH87__.RAST.CDS.1190 or Klebsiella_michiganensis_MGH87__.RAST.CDS.4390) and Klebsiella_michiganensis_MGH87__.RAST.CDS.1186
   MetaNetX MNXR79893

32. 3-oxoacyl-[acyl-carrier-protein] reductase (n-C18:0) (3OAR180), EC 1.1.1.100
   3-Oxooctadecanoyl-[acyl-carrier protein] + H+ + NADPH <-> (R)-3-Hydroxyoctadecanoyl-[acyl-carrier protein] + NADP+  (cytoplasm)
   Genes: Klebsiella_michiganensis_MGH87__.RAST.CDS.1188 or Klebsiella_michiganensis_MGH87__.RAST.CDS.4393 or Klebsiella_michiganensis_MGH87__.RAST.CDS.541 or Klebsiella_michiganensis_MGH87__.RAST.CDS.2745 or Klebsiella_michiganensis_MGH87__.RAST.CDS.2179 or Klebsiella_michiganensis_MGH87__.RAST.CDS.2285 or Klebsiella_michiganensis_MGH87__.RAST.CDS.1014 or Klebsiella_michiganensis_MGH87__.RAST.CDS.2025 or Klebsiella_michiganensis_MGH87__.RAST.CDS.2987 or Klebsiella_michiganensis_MGH87__.RAST.CDS.786 or Klebsiella_michiganensis_MGH87__.RAST.CDS.475
   MetaNetX MNXR27735

33. 2-methylpropionyl-ACPmalonyl-[acyl-carrier-protein] C-acyltransferase (decarboxylating) (3OAS2M3), EC 2.3.1.41
   2-methylpropionyl-ACP,isobutyryl-ACP + H+ + Malonyl-[acyl-carrier protein] -> 4-methyl-3-oxo-pentanoyl-ACP + acyl carrier protein + CO2  (cytoplasm)
   Genes: (Klebsiella_michiganensis_MGH87__.RAST.CDS.2748 or Klebsiella_michiganensis_MGH87__.RAST.CDS.4390 or Klebsiella_michiganensis_MGH87__.RAST.CDS.1190) and Klebsiella_michiganensis_MGH87__.RAST.CDS.1186
   MetaNetX MNXR47568

34. 4-methyl-3-oxo-pentanoyl-ACPNADP+ oxidoreductase (3OAR4M5), EC 1.1.1.100
   4-methyl-3-oxo-pentanoyl-ACP + H+ + NADPH <-> 4-methyl-3-hydroxy-pentanoyl-ACP + NADP+  (cytoplasm)
   Genes: Klebsiella_michiganensis_MGH87__.RAST.CDS.786 or Klebsiella_michiganensis_MGH87__.RAST.CDS.2987 or Klebsiella_michiganensis_MGH87__.RAST.CDS.475 or Klebsiella_michiganensis_MGH87__.RAST.CDS.2025 or Klebsiella_michiganensis_MGH87__.RAST.CDS.2285 or Klebsiella_michiganensis_MGH87__.RAST.CDS.2179 or Klebsiella_michiganensis_MGH87__.RAST.CDS.1014 or Klebsiella_michiganensis_MGH87__.RAST.CDS.1188 or Klebsiella_michiganensis_MGH87__.RAST.CDS.4393 or Klebsiella_michiganensis_MGH87__.RAST.CDS.2745 or Klebsiella_michiganensis_MGH87__.RAST.CDS.541
   MetaNetX MNXR27684

35. 3-methylbutanoyl-ACPmalonyl-[acyl-carrier-protein] C-acyltransferase (decarboxylating) (3OAS3M4), EC 2.3.1.41
   3-methylbutanoyl-ACP,isovaleryl-ACP + H+ + Malonyl-[acyl-carrier protein] -> 5-methyl-3-oxo-hexanoyl-ACP + acyl carrier protein + CO2  (cytoplasm)
   Genes: (Klebsiella_michiganensis_MGH87__.RAST.CDS.2748 or Klebsiella_michiganensis_MGH87__.RAST.CDS.4390 or Klebsiella_michiganensis_MGH87__.RAST.CDS.1190) and Klebsiella_michiganensis_MGH87__.RAST.CDS.1186
   MetaNetX MNXR47561

36. 5-methyl-3-oxo-hexanoyl-ACPNADP+ oxidoreductase (3OAR5M6), EC 1.1.1.100
   5-methyl-3-oxo-hexanoyl-ACP + H+ + NADPH <-> 5-methyl-3-hydroxy-hexanoyl-ACP + NADP+  (cytoplasm)
   Genes: Klebsiella_michiganensis_MGH87__.RAST.CDS.1014 or Klebsiella_michiganensis_MGH87__.RAST.CDS.2285 or Klebsiella_michiganensis_MGH87__.RAST.CDS.2179 or Klebsiella_michiganensis_MGH87__.RAST.CDS.2745 or Klebsiella_michiganensis_MGH87__.RAST.CDS.541 or Klebsiella_michiganensis_MGH87__.RAST.CDS.1188 or Klebsiella_michiganensis_MGH87__.RAST.CDS.4393 or Klebsiella_michiganensis_MGH87__.RAST.CDS.475 or Klebsiella_michiganensis_MGH87__.RAST.CDS.786 or Klebsiella_michiganensis_MGH87__.RAST.CDS.2987 or Klebsiella_michiganensis_MGH87__.RAST.CDS.2025
   MetaNetX MNXR27659

37. 5-methyl-3-hydroxy-hexanoyl-ACP hydro-lyase (3HAD5M6), EC 4.2.1.59
   5-methyl-3-hydroxy-hexanoyl-ACP -> 5-methyl-trans-hex-2-enoyl-ACP + H2O  (cytoplasm)
   MetaNetX MNXR27660

38. 5-methyl-trans-hex-2-enoyl-ACPNAD+ oxidoreductase (A-specific) (EAR5M6x), EC 1.3.1.9
   5-methyl-trans-hex-2-enoyl-ACP + H+ + NADH -> 5-methyl-hexanoyl-ACP + NAD+  (cytoplasm)
   Genes: Klebsiella_michiganensis_MGH87__.RAST.CDS.1428
   MetaNetX MNXR27713

39. 5-methyl-hexanoyl-ACPmalonyl-[acyl-carrier-protein] C-acyltransferase (decarboxylating) (3OAS5M6), EC 2.3.1.41
   5-methyl-hexanoyl-ACP + H+ + Malonyl-[acyl-carrier protein] -> 7-methyl-3-oxo-octanoyl-ACP + acyl carrier protein + CO2  (cytoplasm)
   Genes: Klebsiella_michiganensis_MGH87__.RAST.CDS.1186 and (Klebsiella_michiganensis_MGH87__.RAST.CDS.1190 or Klebsiella_michiganensis_MGH87__.RAST.CDS.4390 or Klebsiella_michiganensis_MGH87__.RAST.CDS.2748)
   MetaNetX MNXR47562

40. 7-methyl-3-oxo-octanoyl-ACPNADP+ oxidoreductase (3OAR7M8), EC 1.1.1.100
   7-methyl-3-oxo-octanoyl-ACP + H+ + NADPH <-> 7-methyl-3-hydroxy-octanoyl-ACP + NADP+  (cytoplasm)
   Genes: Klebsiella_michiganensis_MGH87__.RAST.CDS.541 or Klebsiella_michiganensis_MGH87__.RAST.CDS.2745 or Klebsiella_michiganensis_MGH87__.RAST.CDS.4393 or Klebsiella_michiganensis_MGH87__.RAST.CDS.1188 or Klebsiella_michiganensis_MGH87__.RAST.CDS.1014 or Klebsiella_michiganensis_MGH87__.RAST.CDS.2179 or Klebsiella_michiganensis_MGH87__.RAST.CDS.2285 or Klebsiella_michiganensis_MGH87__.RAST.CDS.2025 or Klebsiella_michiganensis_MGH87__.RAST.CDS.475 or Klebsiella_michiganensis_MGH87__.RAST.CDS.2987 or Klebsiella_michiganensis_MGH87__.RAST.CDS.786
   MetaNetX MNXR27663

41. 7-methyl-3-hydroxy-octanoyl-ACP hydro-lyase (3HAD7M8), EC 4.2.1.59
   7-methyl-3-hydroxy-octanoyl-ACP -> 7-methyl-trans-oct-2-enoyl-ACP + H2O  (cytoplasm)
   MetaNetX MNXR27664

42. 7-methyl-trans-oct-2-enoyl-ACPNAD+ oxidoreductase (A-specific) (EAR7M8x), EC 1.3.1.9
   7-methyl-trans-oct-2-enoyl-ACP + H+ + NADH -> 7-methyl-octanoyl-ACP + NAD+  (cytoplasm)
   Genes: Klebsiella_michiganensis_MGH87__.RAST.CDS.1428
   MetaNetX MNXR27714

43. 7-methyl-octanoyl-ACPmalonyl-[acyl-carrier-protein] C-acyltransferase (decarboxylating) (3OAS7M8), EC 2.3.1.41
   7-methyl-octanoyl-ACP + H+ + Malonyl-[acyl-carrier protein] -> 9-methyl-3-oxo-decanoyl-ACP + acyl carrier protein + CO2  (cytoplasm)
   Genes: Klebsiella_michiganensis_MGH87__.RAST.CDS.1186 and (Klebsiella_michiganensis_MGH87__.RAST.CDS.2748 or Klebsiella_michiganensis_MGH87__.RAST.CDS.1190 or Klebsiella_michiganensis_MGH87__.RAST.CDS.4390)
   MetaNetX MNXR47563

44. 9-methyl-3-oxo-decanoyl-ACPNADP+ oxidoreductase (3OAR9M10), EC 1.1.1.100
   9-methyl-3-oxo-decanoyl-ACP + H+ + NADPH <-> 9-methyl-3-hydroxy-decanoyl-ACP + NADP+  (cytoplasm)
   Genes: Klebsiella_michiganensis_MGH87__.RAST.CDS.1014 or Klebsiella_michiganensis_MGH87__.RAST.CDS.2285 or Klebsiella_michiganensis_MGH87__.RAST.CDS.2179 or Klebsiella_michiganensis_MGH87__.RAST.CDS.541 or Klebsiella_michiganensis_MGH87__.RAST.CDS.2745 or Klebsiella_michiganensis_MGH87__.RAST.CDS.4393 or Klebsiella_michiganensis_MGH87__.RAST.CDS.1188 or Klebsiella_michiganensis_MGH87__.RAST.CDS.475 or Klebsiella_michiganensis_MGH87__.RAST.CDS.2987 or Klebsiella_michiganensis_MGH87__.RAST.CDS.786 or Klebsiella_michiganensis_MGH87__.RAST.CDS.2025
   MetaNetX MNXR27667

45. 9-methyl-3-hydroxy-decanoyl-ACP hydro-lyase (3HAD9M10), EC 4.2.1.59
   9-methyl-3-hydroxy-decanoyl-ACP -> 9-methyl-trans-dec-2-enoyl-ACP + H2O  (cytoplasm)
   MetaNetX MNXR27668

46. 9-methyl-trans-dec-2-enoyl-ACPNAD+ oxidoreductase (A-specific) (EAR9M10x), EC 1.3.1.9
   9-methyl-trans-dec-2-enoyl-ACP + H+ + NADH -> 9-methyl-decanoyl-ACP + NAD+  (cytoplasm)
   Genes: Klebsiella_michiganensis_MGH87__.RAST.CDS.1428
   MetaNetX MNXR27715

47. 9-methyl-decanoyl-ACPmalonyl-[acyl-carrier-protein] C-acyltransferase (decarboxylating) (3OAS9M10), EC 2.3.1.41
   9-methyl-decanoyl-ACP + H+ + Malonyl-[acyl-carrier protein] -> 11-methyl-3-oxo-dodecanoyl-ACP + acyl carrier protein + CO2  (cytoplasm)
   Genes: (Klebsiella_michiganensis_MGH87__.RAST.CDS.2748 or Klebsiella_michiganensis_MGH87__.RAST.CDS.1190 or Klebsiella_michiganensis_MGH87__.RAST.CDS.4390) and Klebsiella_michiganensis_MGH87__.RAST.CDS.1186
   MetaNetX MNXR47564

48. 11-methyl-3-oxo-dodecanoyl-ACPNADP+ oxidoreductase (3OAR11M12), EC 1.1.1.100
   11-methyl-3-oxo-dodecanoyl-ACP + H+ + NADPH <-> 11-methyl-3-hydroxy-dodecanoyl-ACP + NADP+  (cytoplasm)
   Genes: Klebsiella_michiganensis_MGH87__.RAST.CDS.2987 or Klebsiella_michiganensis_MGH87__.RAST.CDS.786 or Klebsiella_michiganensis_MGH87__.RAST.CDS.475 or Klebsiella_michiganensis_MGH87__.RAST.CDS.2025 or Klebsiella_michiganensis_MGH87__.RAST.CDS.2285 or Klebsiella_michiganensis_MGH87__.RAST.CDS.2179 or Klebsiella_michiganensis_MGH87__.RAST.CDS.1014 or Klebsiella_michiganensis_MGH87__.RAST.CDS.1188 or Klebsiella_michiganensis_MGH87__.RAST.CDS.4393 or Klebsiella_michiganensis_MGH87__.RAST.CDS.541 or Klebsiella_michiganensis_MGH87__.RAST.CDS.2745
   MetaNetX MNXR27671

49. 11-methyl-3-hydroxy-dodecanoyl-ACP hydro-lyase (3HAD11M12), EC 4.2.1.59
   11-methyl-3-hydroxy-dodecanoyl-ACP -> 11-methyl-trans-dodec-2-enoyl-ACP + H2O  (cytoplasm)
   MetaNetX MNXR27672

50. 11-methyl-trans-dodec-2-enoyl-ACPNAD+ oxidoreductase (A-specific) (EAR11M12x), EC 1.3.1.9
   11-methyl-trans-dodec-2-enoyl-ACP + H+ + NADH -> 11-methyl-dodecanoyl-ACP + NAD+  (cytoplasm)
   Genes: Klebsiella_michiganensis_MGH87__.RAST.CDS.1428
   MetaNetX MNXR27716

51. 4-methyl-3-oxo-hexanoyl-ACPmalonyl-[acyl-carrier-protein] C-acyltransferase (decarboxylating) (3OAS4M3O6), EC 2.3.1.41
   2-methylbutanoyl-ACP,2-methylbutyryl-ACP + H+ + Malonyl-[acyl-carrier protein] -> 4-methyl-3-oxo-hexanoyl-ACP + acyl carrier protein + CO2  (cytoplasm)
   Genes: (Klebsiella_michiganensis_MGH87__.RAST.CDS.1190 or Klebsiella_michiganensis_MGH87__.RAST.CDS.4390 or Klebsiella_michiganensis_MGH87__.RAST.CDS.2748) and Klebsiella_michiganensis_MGH87__.RAST.CDS.1186
   MetaNetX MNXR47554

52. 4-methyl-3-oxo-hexanoyl-ACPNADP+ oxidoreductase (3OAR4M6), EC 1.1.1.100
   4-methyl-3-oxo-hexanoyl-ACP + H+ + NADPH <-> 4-methyl-3-hydroxy-hexanoyl-ACP + NADP+  (cytoplasm)
   Genes: Klebsiella_michiganensis_MGH87__.RAST.CDS.2025 or Klebsiella_michiganensis_MGH87__.RAST.CDS.786 or Klebsiella_michiganensis_MGH87__.RAST.CDS.2987 or Klebsiella_michiganensis_MGH87__.RAST.CDS.475 or Klebsiella_michiganensis_MGH87__.RAST.CDS.4393 or Klebsiella_michiganensis_MGH87__.RAST.CDS.1188 or Klebsiella_michiganensis_MGH87__.RAST.CDS.2745 or Klebsiella_michiganensis_MGH87__.RAST.CDS.541 or Klebsiella_michiganensis_MGH87__.RAST.CDS.2285 or Klebsiella_michiganensis_MGH87__.RAST.CDS.2179 or Klebsiella_michiganensis_MGH87__.RAST.CDS.1014
   MetaNetX MNXR27634